A KEGG organism pathway
Organism: Candidatus Cloacimonas acidaminovorans (Prokaryotes > Bacteria > Cloacimonadota > Cloacimonas)
Projected from a reference pathway through KEGG orthologs, so not all of it need apply to this organism.

[Genes]
- CLOAM1689: Chaperone protein HtpG [K04079]
- CLOAMtRNA20: tRNA-Met [K14230]
- CLOAMtRNA24: tRNA-Met [K14230]
- CLOAMtRNA25: tRNA-Met [K14230]
- dnaK (CLOAM0757): Chaperone protein dnaK (Heat shock protein 70) (Heat shock 70 kDa protein) (HSP70) [K04043]
- groL (CLOAM1649): Cpn60 chaperonin GroEL, large subunit of GroESL [K04077; EC 5.6.1.7]

This pathway is Integrated stress response (ISR) signaling pathway - Candidatus Cloacimonas acidaminovorans.
KEGG pathway caci04156
Class: Cellular Processes > Cell growth and death
